Biotin metabolism in unclassified Candidatus Gastranaerophilales (metagenomic species pangenome msp_1835)
Subsystem of Gut microbiome atlas model msp_1835, a genome-scale metabolic model of unclassified Candidatus Gastranaerophilales (metagenomic species pangenome msp_1835). It holds 5 reactions.
The model file names no subsystems; reactions are grouped by the subsystem or pathway that their identifiers have in BiGG, VMH, KEGG or MetaCyc, so a group may be only a fragment of its pathway.

1. Biotin:CoA ligase (AMP-forming), EC 6.2.1.11, 6.3.4.9, 6.3.4.10, 6.3.4.11, 6.3.4.15
   PPi + Biotinyl-5-AMP => ATP + H+ + BIOT  (cytosol)

2. 7,8-Diaminononanoate:carbon-dioxide cyclo-ligase, EC 6.3.3.3
   ATP + CO2 + 7-8-Diaminononanoate => ADP + Phosphate + 3 H+ + Dethiobiotin  (cytosol)

3. 6-Carboxyhexanoyl-CoA:L-alanine C-carboxyhexanoyltransferase, EC 2.3.1.47
   L-Alanine + H+ + Pimeloyl-CoA => CoA + CO2 + 8-Amino-7-oxononanoate  (cytosol)

4. S-Adenosyl-L-methionine:8-amino-7-oxononanoate aminotransferase, EC 2.6.1.62
   7-8-Diaminononanoate + S-Adenosyl-4-methylthio-2-oxobutanoate => S-Adenosyl-L-methionine + 8-Amino-7-oxononanoate  (cytosol)

5. Biotinyl-5'-AMP:apo-[carboxylase] ligase (AMP-forming), EC 6.3.4.9, 6.3.4.10, 6.3.4.11, 6.3.4.15
   Biotinyl-5-AMP + Apo-[carboxylase] => AMP + Holo-[carboxylase]  (cytosol)